Complement and coagulation cascades - Camelus dromedarius (Arabian camel)
KEGG pathway cdk04610
Organism: Camelus dromedarius (Arabian camel) (Eukaryotes > Animals > Mammals > Artiodactyla)
Genes are placed on KEGG's reference pathway by orthology. The organism may not use every step.
Class: Organismal Systems > Immune system

The complement system is a proteolytic cascade in blood plasma and a mediator of innate immunity, a nonspecific defense mechanism against pathogens. There are three pathways of complement activation: the classical pathway, the lectin pathway, and the alternative pathway. All of these pathways generate a crucial enzymatic activity that, in turn, generates the effector molecules of complement. The main consequences of complement activation are the opsonization of pathogens, the recruitment of inflammatory and immunocompetent cells, and the direct killing of pathogens. Blood coagulation is another series of proenzyme-to-serine protease conversions, culminating the formation of thrombin, the enzyme responsible for the conversion of soluble fibrinogen to the insoluble fibrin clot. Protease-activated receptors, such as those activated by thrombin, are members of G protein-coupled receptors and function as a mediator of innate immunity. The kallikrein-kinin system is an endogenous metabolic cascade, triggering of which results in the release of vasoactive kinins (bradykinin-related peptides). Kinin peptides are implicated in many physiological and pathological processes including the regulation of blood pressure and sodium homeostasis, inflammatory processes, and the cardioprotective effects of preconditioning.

[Interactions and regulation (reference wiring, genes placed by orthology)]
* Key: -> activation, -| inhibition, => induced expression, =| repressed expression, --- binding, -+- dissociation, ..> indirect effect, -/- lost interaction, ... state change.
* F7 -> Coagulation factor VIIa
* C3 -> Complement C3(H2O)
* the complex of Complement C3(H2O) + CFD -> Complement C3(H2O)/Complement factor Bb
* Complement C3(H2O)/Complement factor Bb -> C3
* C3 -> Complement component 3b
* SERPINC1/SERPINA5 -| Coagulation factor IXa
* the complex of Coagulation factor IXa + Coagulation factor VIIIa -> F10
* F10 -> Coagulation factor Xa
* the complex of VWF + F8 -> Coagulation factor VIIIa
* SERPINC1/SERPING1 -| Coagulation factor XIa; Coagulation factor XIIa; Plasma kallikrein
* Coagulation factor XIIa -> F11; KLKB1
* F11 -> Coagulation factor XIa
* Coagulation factor XIa -> F9
* F9 -> Coagulation factor IXa
* KLKB1 -> Plasma kallikrein
* Plasma kallikrein -> F12; KNG1; PLG
* F12 -> Coagulation factor XIIa
* KNG1 -> Bradykinin
* Bradykinin -> BDKRB1/BDKRB2
* PLG -> Plasmin
* Plasmin -> C3; C5
* C3 -> C3a anaphylatoxin
* C3a anaphylatoxin -> C3AR1
* C5 -> Complement component 5b; C5a anaphylatoxin
* C5a anaphylatoxin -> C5AR1
* SERPING1 -| C1QA group (C1QA, C1QB, C1QC, C1R, C1S); the complex of MBL2/105092419 [MBL] + MASP1/MASP2
* C1QA group -> C4A; C2
* C4A -> Complement component 4b/Complement component 2a
* Complement component 4b/Complement component 2a -> C3
* C2 -> Complement component 4b/Complement component 2a
* the complex of MBL2/105092419 [MBL] + MASP1/MASP2 -> C4A; C2
* CFD -> the complex of Complement C3(H2O) + CFB
* TFPI -| Coagulation factor VIIa; Coagulation factor Xa
* the complex of F3 + Coagulation factor VIIa -> F10
* the complex of Coagulation factor Xa + Coagulation factor Va -> F2
* F2 -> Thrombin
* Thrombin -> FGA/FGB/FGG; F13A1/F13B; F2R; F2RL2/F2RL3; CPB2; C3; C5
* F13A1/F13B -> Coagulation factor XIIIa
* CPB2 -| Plasmin
* FGA/FGB/FGG -> Fibrin
* F5 -> Coagulation factor Va
* SERPINA5 -| APC
* APC -| SERPINE1/SERPINA5/SERPINE2
* APC -> F2R
* SERPINE1/SERPINA5/SERPINE2 -| PLAT; PLAU
* PLAU -> PLG; PLAUR
* PLAT -> PLG
* the complex of Complement component 3b + CFD -> Complement component 3b/Complement factor Bb
* Complement component 3b/Complement factor Bb -> C3
* CFD -> the complex of Complement component 3b + CFB
* 105100426 [CFHR1_2_3] -| CFH
* SERPINC1/SERPINA5 -| Coagulation factor Xa
* the complex of Thrombin + THBD + PROCR -> PROC
* PROC -> APC
* the complex of APC + PROS1 -| Coagulation factor Va; Coagulation factor VIIIa
* A2M -| PLAU
* SERPINA1/SERPING1 -| PLAU
* the complex of C4BPA group (C4BPA, C4BPB, 105100008 [CD46], 105100009 [CD46]) + CFI -> Complement component 4b
* Complement component 4b/Complement component 2a/Complement component 3b -> C5
* Complement component 3b/Complement factor Bb -> C5
* the complex of CFI + CFH group (CFH, CR1, CR1L, 105100008 [CD46], 105100009 [CD46]) -> Complement component 3b
* Complement component 3b -> VSIG4; CR1/CR1L
* SERPINC1 group (SERPINC1, SERPINA5, SERPIND1, SERPINE2) -| Thrombin
* A2M -| Thrombin
* A2M -| Plasmin
* SERPINF2 group (SERPINF2, SERPINA1, SERPINE2, SERPING1) -| Plasmin
* CD59 -| Complement component 5b
* the complex of CFI + CR1/CR1L -> Complement iC3b
* Complement iC3b -> VSIG4; CR1/CR1L; CR2; ITGAM/ITGB2; ITGAX/ITGB2
* Complement component 3d -> CR2
* CLU -| Complement component 5b
* VTN -| the complex of C6 group (C6, C7, C8A, C8B, C8G, C9) + Complement component 5b

[Genes]
* CPB2 (105089749): carboxypeptidase B2 [K01300; EC 3.4.17.20]
* F2 (105106867): LOW QUALITY PROTEIN: prothrombin [K01313; EC 3.4.21.5]
* F10 (105091338): coagulation factor X [K01314; EC 3.4.21.6]
* PLG (105086291): plasminogen [K01315; EC 3.4.21.7]
* F7 (105091336): coagulation factor VII [K01320; EC 3.4.21.21]
* F9 (105086028): coagulation factor IX isoform X1 [K01321; EC 3.4.21.22]
* F11 (105102382): coagulation factor XI isoform X1 [K01323; EC 3.4.21.27]
* KLKB1 (105102384): plasma kallikrein isoform X4 [K01324; EC 3.4.21.34]
* F12 (105099592): coagulation factor XII isoform X1 [K01328; EC 3.4.21.38]
* C1R (105098187): complement C1r subcomponent isoform X2 [K01330; EC 3.4.21.41]
* C1S (105098188): complement C1s subcomponent [K01331; EC 3.4.21.42]
* C2 (105087440): complement C2 isoform X1 [K01332; EC 3.4.21.43]
* CFI (105089900): complement factor I isoform X3 [K01333; EC 3.4.21.45]
* CFD (105106574): complement factor D isoform X1 [K01334; EC 3.4.21.46]
* CFB (105087438): complement factor B [K01335; EC 3.4.21.47]
* PLAT (105086430): tissue-type plasminogen activator [K01343; EC 3.4.21.68]
* PROC (105084499): vitamin K-dependent protein C isoform X1 [K01344; EC 3.4.21.69]
* PLAU (105092451): urokinase-type plasminogen activator [K01348; EC 3.4.21.73]
* KNG1 (105085847): kininogen-1 isoform X2 [K03898]
* F8 (105096841): coagulation factor VIII [K03899]
* VWF (105098230): von Willebrand factor [K03900]
* F3 (105085202): coagulation factor III (tissue factor) [K03901]
* F5 (105092743): coagulation factor V (labile factor) [K03902]
* FGA (105089287): fibrinogen alpha chain [K03903]
* FGB (105089288): fibrinogen beta chain [K03904]
* FGG (105089286): fibrinogen gamma chain isoform X1 [K03905]
* F13B (105090821): coagulation factor XIII B polypeptide [K03906]
* THBD (105106290): thrombomodulin [K03907]
* PROS1 (105087759): protein S [K03908]
* TFPI (105099010): tissue factor pathway inhibitor isoform X1 [K03909]
* A2M (105098164): alpha-2-macroglobulin isoform X1 [K03910]
* SERPINC1 (105092802): antithrombin-III [K03911]
* SERPIND1 (105095219): heparin cofactor 2 [K03912]
* SERPINA5 (105095597): plasma serine protease inhibitor [K03913]
* F2R (105084810): proteinase-activated receptor 1 isoform X1 [K03914]
* BDKRB1 (105095510): B1 bradykinin receptor [K03915]
* BDKRB2 (105095501): B2 bradykinin receptor [K03916]
* F13A1 (105099774): coagulation factor XIII A chain [K03917; EC 2.3.2.13]
* SERPINE1 (105092393): plasminogen activator inhibitor 1 [K03982]
* SERPINF2 (105088112): alpha-2-antiplasmin [K03983]
* SERPINA1 (105095641): alpha-1-antitrypsin [K03984]
* PLAUR (105090245): plasminogen activator, urokinase receptor [K03985]
* C1QA (105088872): complement C1q subcomponent subunit A [K03986]
* C1QB (105088875): complement C1q subcomponent subunit B [K03987]
* C1QC (105088874): complement C1q subcomponent subunit C [K03988]
* C4A (105087437): complement C4-A [K03989]
* C3 (105104550): complement C3 [K03990]
* MBL2 (105085261): mannose-binding protein C [K03991]
* 105092419: mannose-binding protein A [K03991]
* MASP1 (105085838): mannan-binding lectin serine protease 1 [K03992; EC 3.4.21.-]
* MASP2 (105107020): mannan-binding lectin serine protease 2 isoform X3 [K03993; EC 3.4.21.104]
* C5 (105104667): complement C5 [K03994]
* C6 (105106962): complement component C6 [K03995]
* C7 (105106955): complement component C7 [K03996]
* C8A (105092815): complement component C8 alpha chain [K03997]
* C8B (105092814): complement component C8 beta chain [K03998]
* C8G (105106195): complement component 8 subunit gamma [K03999]
* C9 (105106878): complement component C9 [K04000]
* SERPING1 (105101226): plasma protease C1 inhibitor [K04001]
* C4BPA (105098603): complement component 4 binding protein alpha [K04002]
* C4BPB (105098602): complement component 4 binding protein beta [K04003]
* CFH (105100422): complement factor H [K04004]
* CD55 (105098601): complement decay-accelerating factor isoform X1 [K04006]
* 105100008: membrane cofactor protein-like isoform X2 [K04007]
* 105100009: membrane cofactor protein isoform X1 [K04007]
* CD59 (105106799): CD59 glycoprotein [K04008]
* C3AR1 (105098178): C3a anaphylatoxin chemotactic receptor [K04009]
* C5AR1 (105098917): C5a anaphylatoxin chemotactic receptor 1 [K04010]
* CR1 (105100014): LOW QUALITY PROTEIN: complement receptor type 1 [K04011]
* CR1L (116148703): complement component receptor 1-like protein [K04011]
* CR2 (105098600): complement receptor type 2 [K04012]
* F2RL2 (105084808): proteinase-activated receptor 3 [K04235]
* F2RL3 (105101898): proteinase-activated receptor 4 [K04236]
* VTN (105088189): vitronectin [K06251]
* ITGAM (105089721): integrin alpha-M [K06461]
* ITGAX (105089720): integrin alpha-X [K06462]
* ITGB2 (105101515): LOW QUALITY PROTEIN: integrin beta-2 [K06464]
* PROCR (105084959): protein C receptor, endothelial (EPCR) [K06557]
* SERPINE2 (105088296): glia-derived nexin [K16643]
* CLU (105102214): clusterin [K17252]
* VSIG4 (105090657): V-set and immunoglobulin domain-containing protein 4 [K19822]
* 105100426: complement factor H-related protein 1/2/3 [K23815]
* ADTRP (105103628): androgen-dependent TFPI-regulating protein [K29010]
